Propanoate degradation in Pseudomonas fildesensis

Class: Organic acid metabolism. Proteins placed by automatic annotation (unreviewed entries).

Member: aconitate hydratase (EC 4.2.1.3); 2-methylisocitrate dehydratase (EC 4.2.1.99). Genes: ACR52_16375 (A0A0J8G078)
  citrate = D-threo-isocitrate [RHEA:10336]
  (2S,3R)-3-hydroxybutane-1,2,3-tricarboxylate = 2-methyl-cis-aconitate + H2O [RHEA:17941]
Member: methylisocitrate lyase (EC 4.1.3.30). Genes: prpB (ACR52_03420, A0A0J8G6Y4)
  (2S,3R)-3-hydroxybutane-1,2,3-tricarboxylate = pyruvate + succinate [RHEA:16809]
Member: 2-methylcitrate dehydratase (EC 4.2.1.79). Genes: prpD (ACR52_03440, A0A0J8G7A7)
  (2S,3S)-2-methylcitrate = 2-methyl-cis-aconitate + H2O [RHEA:17725]
